# Coenzyme metabolism > NAD/NADP biosynthesis > de-novo pathway > aspartate oxidase

Organism: Lonicera japonica
Source: MapMan bin assignment (PLAZA 5.0)

Genes assigned to this bin (1):
- Lj7C592T2

Identifier: 7.9.1.1
Parent bin: Coenzyme metabolism > NAD/NADP biosynthesis > de-novo pathway
